Organism: Candidatus Caldarchaeum subterraneum, genome GCA_000270325.1 (Nitrososphaerota); 2 of 14 orthologous groups of one pathway present.

- GlnS, Glutamyl-tRNA synthetase (COG0008; EC 6.1.1.17): CSUB_C0427 (BAJ50288.1, 574 aa)
- HemL, Glutamate-1-semialdehyde aminotransferase (COG0001; EC 5.4.3.8): CSUB_C1049 (BAJ50901.1, 462 aa), CSUB_C1057 (BAJ50909.1, 445 aa), CSUB_C1397 (BAJ51248.1, 425 aa)
Not found in this genome: HemA (COG0373), HemB (COG0113), HemC (COG0181), HemD (COG1587), HemE (COG0407), HemF (COG0408), HemN (COG0635), FldA (COG0716), HemY (COG1232), HemJ (COG1981), HemH (COG0276), CysG2 (COG1648)

Pathway or system: Heme biosynthesis.
